Organism: Orbus hercynius. Proteins placed by automatic annotation (unreviewed entries).

Sub-pathway: 5-aminolevulinate from L-glutamyl-tRNA(Glu)
Step 1 of 2: glutamyl-tRNA reductase (EC 1.2.1.70). Genes: hemA (DES39_0842, A0A495RJ83)
  (S)-4-amino-5-oxopentanoate + tRNA(Glu) + NADP(+) = L-glutamyl-tRNA(Glu) + NADPH + H(+) [RHEA:12344]
Step 2 of 2: glutamate-1-semialdehyde 2,1-aminomutase (EC 5.4.3.8). Genes: hemL (DES39_0775, A0A495RJJ5)
  (S)-4-amino-5-oxopentanoate = 5-aminolevulinate [RHEA:14265]

Sub-pathway: coproporphyrinogen-III from 5-aminolevulinate
Step 1 of 4: porphobilinogen synthase (EC 4.2.1.24). Genes: DES39_1816 (A0A495RBE9)
  2 5-aminolevulinate = porphobilinogen + 2 H2O + H(+) [RHEA:24064]
Step 2 of 4: hydroxymethylbilane synthase (EC 2.5.1.61). Genes: hemC (DES39_0447, A0A495RKC1)
  4 porphobilinogen + H2O = hydroxymethylbilane + 4 NH4(+) [RHEA:13185]
Step 3 of 4: uroporphyrinogen-III synthase (EC 4.2.1.75). Genes: DES39_0446 (A0A495RI90)
  hydroxymethylbilane = uroporphyrinogen III + H2O [RHEA:18965]
Step 4 of 4: uroporphyrinogen decarboxylase (EC 4.1.1.37). Genes: hemE (DES39_1324, A0A495REJ1)
  uroporphyrinogen III + 4 H(+) = coproporphyrinogen III + 4 CO2 [RHEA:19865]

Sub-pathway: protoporphyrinogen-IX from coproporphyrinogen-III (AdoMet route)
Step 1 of 1: coproporphyrinogen dehydrogenase (EC 1.3.98.3). Genes: DES39_0191 (A0A495RHT6)
  coproporphyrinogen III + 2 S-adenosyl-L-methionine = protoporphyrinogen IX + 2 5'-deoxyadenosine + 2 L-methionine + 2 CO2 [RHEA:15425]

Sub-pathway: protoporphyrin-IX from protoporphyrinogen-IX
Step 1 of 1: protoporphyrinogen IX dehydrogenase (quinone) (EC 1.3.5.3). Genes: hemG (DES39_2108, A0A495RB86)
  protoporphyrinogen IX + 3 a ubiquinone = protoporphyrin IX + 3 a ubiquinol [RHEA:63936]
  protoporphyrinogen IX + 3 a menaquinone = protoporphyrin IX + 3 a menaquinol [RHEA:27409]
  protoporphyrinogen IX + 3 a quinone = protoporphyrin IX + 3 a quinol [RHEA:65032]

Pathway: protoporphyrin-IX biosynthesis (porphyrin-containing compound metabolism) in Orbus hercynius.
